# Chromatin organisation > nucleosome remodeling > other chromatin remodeling activities > Rad5/16-like group > chromatin remodeling factor (Rad5)

Organism: Triticum dicoccoides
Source: MapMan bin assignment (PLAZA 5.0)

Genes assigned to this bin (8):
LOC119328998, LOC119337016, LOC119353066, TRIDC2AG018140, TRIDC2BG009670, TRIDC2BG021920, TRIDC6AG015650, TRIDC6BG021440

Identifier: 12.4.8.3.1
Parent bin: Chromatin organisation > nucleosome remodeling > other chromatin remodeling activities > Rad5/16-like group
